MapMan bin: Cytoskeleton organisation > microtubular network > Kinesin microtubule-based motor protein activities > motor protein (Kinesin-5)
Species: Chlamydomonas reinhardtii
Database: MapMan bin assignment (PLAZA 5.0)
Identifier: 20.1.3.4
Parent bin: Cytoskeleton organisation > microtubular network > Kinesin microtubule-based motor protein activities

Genes assigned to this bin (1):
- CHLRE_16g672497v5 (uncharacterized protein)
